Pathway: Glycine, serine and threonine metabolism - Halorubrum ruber
KEGG pathway hss00260
Organism: Halorubrum ruber (Prokaryotes > Archaea > Methanobacteriota > Halorubrum)
Genes are placed on KEGG's reference pathway by orthology. The organism may not use every step.
Class: Metabolism > Amino acid metabolism

Serine is derived from 3-phospho-D-glycerate, an intermediate of glycolysis, and glycine is derived from serine. Threonine is an essential amino acid, which animals cannot synthesize. In bacteria and plants, threonine is derived from aspartate.

Glycine cleavage system (module M00621, complete in this genome):
1) Glycine + Lipoylprotein <=> [Protein]-S8-aminomethyldihydrolipoyllysine + CO2 (R03425, EC 1.4.4.2). Catalysed by glycine cleavage system P protein (glycine dehydrogenase) subunit 1: gcvPA (J7656_05855); glycine cleavage system P protein (glycine dehydrogenase) subunit 2: gcvPB (J7656_05850).
2) [Protein]-S8-aminomethyldihydrolipoyllysine + Tetrahydrofolate <=> Dihydrolipoylprotein + 5,10-Methylenetetrahydrofolate + Ammonia (R04125, EC 2.1.2.10). Catalysed by glycine cleavage system T protein (aminomethyltransferase): J7656_13715.
3) Dihydrolipoylprotein => Lipoylprotein. Dihydrolipoylprotein + NAD+ <=> Lipoylprotein + NADH + H+ (R03815, EC 1.8.1.4). Catalysed by dihydrolipoyl dehydrogenase: lpdA (J7656_00505).
4) From the substrate of step 2: Glycine + Tetrahydrofolate => Ammonia + 5,10-Methylenetetrahydrofolate. Glycine + Tetrahydrofolate + NAD+ <=> 5,10-Methylenetetrahydrofolate + Ammonia + CO2 + NADH + H+ (R01221, EC 1.4.1.27). Catalysed by glycine cleavage system P protein (glycine dehydrogenase) subunit 1: gcvPA; glycine cleavage system P protein (glycine dehydrogenase) subunit 2: gcvPB; dihydrolipoyl dehydrogenase: lpdA; glycine cleavage system T protein (aminomethyltransferase): J7656_13715; glycine cleavage system H protein: gcvH (J7656_05860).

Threonine biosynthesis, aspartate => homoserine => threonine (module M00018, partly present):
1) L-Aspartate => 4-Phospho-L-aspartate. Reaction R00480. No gene is listed for this step.
2) 4-Phospho-L-aspartate => L-Aspartate 4-semialdehyde. L-Aspartate 4-semialdehyde + Orthophosphate + NADP+ <=> 4-Phospho-L-aspartate + NADPH + H+ (R02291, EC 1.2.1.11). Catalysed by aspartate-semialdehyde dehydrogenase: asd (J7656_06210).
3) L-Aspartate 4-semialdehyde <=> L-Homoserine. L-Homoserine + NAD+ <=> L-Aspartate 4-semialdehyde + NADH + H+ (R01773, EC 1.1.1.3). Catalysed by homoserine dehydrogenase: J7656_00455. Alternatively: L-Homoserine + NADP+ <=> L-Aspartate 4-semialdehyde + NADPH + H+ (R01775, EC 1.1.1.3). Catalysed by homoserine dehydrogenase: J7656_00455.
4) L-Homoserine => O-Phospho-L-homoserine. ATP + L-Homoserine <=> ADP + O-Phospho-L-homoserine (R01771, EC 2.7.1.39). Catalysed by homoserine kinase: J7656_05485.
5) O-Phospho-L-homoserine => L-Threonine. O-Phospho-L-homoserine + H2O <=> L-Threonine + Orthophosphate (R01466, EC 4.2.3.1). Catalysed by threonine synthase: J7656_01490, J7656_05840, J7656_07875, J7656_11675, J7656_14160.

Serine biosynthesis, glycerate-3P => serine (module M00020, partly present):
1) 3-Phospho-D-glycerate <=> 3-Phosphonooxypyruvate. 3-Phospho-D-glycerate + NAD+ <=> 3-Phosphonooxypyruvate + NADH + H+ (R01513, EC 1.1.1.95). Catalysed by D-3-phosphoglycerate dehydrogenase / 2-oxoglutarate reductase: serA (J7656_01510), J7656_13640.
2) 3-Phosphonooxypyruvate <=> O-Phospho-L-serine. Reaction R04173. No gene is listed for this step.
3) O-Phospho-L-serine => L-Serine. O-Phospho-L-serine + H2O <=> L-Serine + Orthophosphate (R00582, EC 3.1.3.3). Catalysed by phosphoserine phosphatase: serB (J7656_01750).

Further reactions:
* Glycine <=> L-Serine. 5,10-Methylenetetrahydrofolate + Glycine + H2O <=> Tetrahydrofolate + L-Serine (R00945, EC 2.1.2.1). Catalysed by glycine hydroxymethyltransferase: J7656_03885.
* L-Serine => Pyruvate. L-Serine <=> Pyruvate + Ammonia (R00220, EC 4.3.1.19). Catalysed by threonine dehydratase: J7656_13810, J7656_14640.
* L-Cystathionine <=> L-Cysteine. L-Cystathionine + H2O <=> L-Cysteine + Ammonia + 2-Oxobutanoate (R01001, EC 4.4.1.1). Catalysed by cystathionine gamma-lyase: J7656_07445, J7656_10980.
* L-Threonine <=> Glycine. L-Threonine <=> Glycine + Acetaldehyde (R00751, EC 4.1.2.48). Catalysed by threonine aldolase: J7656_08805.
* Glycine <=> Glyoxylate. Glycine + 2-Oxoglutarate <=> Glyoxylate + L-Glutamate (R00372, EC 2.6.1.44). Catalysed by alanine-glyoxylate transaminase / serine-glyoxylate transaminase / serine-pyruvate transaminase: J7656_09415.
* Glycine <=> L-Allothreonine. L-Allothreonine <=> Glycine + Acetaldehyde (R06171, EC 4.1.2.48). Catalysed by threonine aldolase: J7656_08805.
* L-Threonine => 2-Oxobutanoate. L-Threonine <=> 2-Oxobutanoate + Ammonia (R00996, EC 4.3.1.19). Catalysed by threonine dehydratase: J7656_13810, J7656_14640.
* L-Serine <=> Hydroxypyruvate. L-Serine + Pyruvate <=> Hydroxypyruvate + L-Alanine (R00585, EC 2.6.1.51). Catalysed by alanine-glyoxylate transaminase / serine-glyoxylate transaminase / serine-pyruvate transaminase: J7656_09415.
* L-Serine <=> Glycine. L-Serine + Glyoxylate <=> Hydroxypyruvate + Glycine (R00588, EC 2.6.1.45). Catalysed by alanine-glyoxylate transaminase / serine-glyoxylate transaminase / serine-pyruvate transaminase: J7656_09415.
* L-Serine => L-Tryptophan. L-Serine + Indoleglycerol phosphate <=> L-Tryptophan + D-Glyceraldehyde 3-phosphate + H2O (R02722, EC 4.2.1.20). Catalysed by tryptophan synthase alpha chain: J7656_08770.
* D-Glycerate => 2-Phospho-D-glycerate. D-Glycerate + ATP <=> 2-Phospho-D-glycerate + ADP (R08572, EC 2.7.1.165). Catalysed by glycerate 2-kinase: J7656_14055.
* 2-Phospho-D-glycerate <=> 3-Phospho-D-glycerate (R01518, EC 5.4.2.12). Catalysed by 2,3-bisphosphoglycerate-independent phosphoglycerate mutase: gpmI (J7656_06675).

Modules complete in this genome:
* Glycine cleavage system (M00621)
